L-threonine degradation via oxydo-reductase pathway in Nonomuraea soli

Class: Amino-acid degradation. Proteins placed by automatic annotation (unreviewed entries).

Sub-pathway: glycine from L-threonine
Step 1 of 2: L-threonine 3-dehydrogenase (EC 1.1.1.103). Genes: tdh (HNR30_006679, A0A7W0CQE5)
  L-threonine + NAD(+) = (2S)-2-amino-3-oxobutanoate + NADH + H(+) [RHEA:13161]
Step 2 of 2: glycine C-acetyltransferase (EC 2.3.1.29). Genes: kbl (HNR30_006678, A0A7W0CQA9)
  glycine + acetyl-CoA = (2S)-2-amino-3-oxobutanoate + CoA [RHEA:20736]
